D-Amino acid metabolism - Parathermosynechococcus lividus
KEGG pathway slw00470
Organism: Parathermosynechococcus lividus (Prokaryotes > Bacteria > Cyanobacteriota > Parathermosynechococcus)
Derived from the reference map by orthology, which does not show that the pathway is active here.
Class: Metabolism > Metabolism of other amino acids

[Reactions]
L-Alanine <=> D-Alanine (R00401, EC 5.1.1.1). Catalysed by alanine racemase: BRW62_12545.
D-Alanine => D-Alanyl-D-alanine. ATP + 2 D-Alanine <=> ADP + Orthophosphate + D-Alanyl-D-alanine (R01150, EC 6.3.2.4). Catalysed by D-alanine-D-alanine ligase: BRW62_10370.
D-Glutamine => D-Glutamate. D-Glutamine + H2O <=> D-Glutamate + Ammonia (R01579, EC 3.5.1.2). Catalysed by glutaminase: BRW62_00465.
D-Glutamate => UDP-N-acetylmuramoyl-L-alanyl-D-glutamate. ATP + UDP-N-acetylmuramoyl-L-alanine + D-Glutamate <=> ADP + Orthophosphate + UDP-N-acetylmuramoyl-L-alanyl-D-glutamate (R02783, EC 6.3.2.9). Catalysed by UDP-N-acetylmuramoylalanine--D-glutamate ligase: BRW62_00710.
L-Glutamate <=> D-Glutamate (R00260, EC 5.1.1.3). Catalysed by glutamate racemase: BRW62_00650.
LL-2,6-Diaminoheptanedioate <=> meso-2,6-Diaminoheptanedioate (R02735, EC 5.1.1.7). Catalysed by diaminopimelate epimerase: BRW62_05105.
meso-2,6-Diaminoheptanedioate => L-Lysine. meso-2,6-Diaminoheptanedioate <=> L-Lysine + CO2 (R00451, EC 4.1.1.20). Catalysed by diaminopimelate decarboxylase: BRW62_01530.
